A KEGG organism pathway
Organism: Myxococcus virescens (Prokaryotes > Bacteria > Myxococcota > Myxococcus)
Projected from a reference pathway through KEGG orthologs, so not all of it need apply to this organism.
Only part of this genome's gene assignments is listed here.

## Reaction sequence 1 (genes listed for only part of it)
1) L-Glutamate => L-Glutamyl-tRNA(Glu). tRNA(Glu) + L-Glutamate + ATP <=> L-Glutamyl-tRNA(Glu) + Diphosphate + AMP (R05578, EC 6.1.1.17). Catalysed by glutamyl-tRNA synthetase: gltX (ACN6A1_23040), gluQRS (ACN6A1_30520).
2) L-Glutamyl-tRNA(Glu) => (S)-4-Amino-5-oxopentanoate. L-Glutamyl-tRNA(Glu) + NADPH + H+ <=> (S)-4-Amino-5-oxopentanoate + tRNA(Glu) + NADP+ (R04109, EC 1.2.1.70). Catalysed by glutamyl-tRNA reductase: hemA (ACN6A1_23150).
3) (S)-4-Amino-5-oxopentanoate => 5-Aminolevulinate. Reaction R02272.
4) 5-Aminolevulinate => Porphobilinogen. 2 5-Aminolevulinate <=> Porphobilinogen + 2 H2O (R00036, EC 4.2.1.24). Catalysed by porphobilinogen synthase: hemB (ACN6A1_16095).
5) Porphobilinogen => Hydroxymethylbilane. 4 Porphobilinogen + H2O <=> Hydroxymethylbilane + 4 Ammonia (R00084, EC 2.5.1.61). Catalysed by hydroxymethylbilane synthase: hemC (ACN6A1_23145).
6) Hydroxymethylbilane => Uroporphyrinogen III. Reaction R03165.
7) Uroporphyrinogen III => Coproporphyrinogen III. Uroporphyrinogen III <=> Coproporphyrinogen III + 4 CO2 (R03197, EC 4.1.1.37). Catalysed by uroporphyrinogen decarboxylase: hemE (ACN6A1_09850).
8) Coproporphyrinogen III => Protoporphyrinogen IX. Coproporphyrinogen III + Oxygen <=> Protoporphyrinogen IX + 2 CO2 + 2 H2O (R03220, EC 1.3.3.3). Catalysed by coproporphyrinogen III oxidase: hemF (ACN6A1_02865).
9) Protoporphyrinogen IX => Protoporphyrin. Protoporphyrinogen IX + 3 Oxygen <=> Protoporphyrin + 3 Hydrogen peroxide (R03222, EC 1.3.3.4). Catalysed by protoporphyrinogen/coproporphyrinogen III oxidase: hemG (ACN6A1_30465).
10) Protoporphyrin => Heme. Protoporphyrin + Fe2+ <=> Heme + 2 H+ (R00310, EC 4.98.1.1). Catalysed by protoporphyrin/coproporphyrin ferrochelatase: hemH (ACN6A1_29225).

## Reaction sequence 2 (genes listed for only part of it)
1) L-Glutamyl-tRNA(Glu) => (S)-4-Amino-5-oxopentanoate. Reaction R04109 (hemA), as in step 2 of reaction sequence 1.
2) (S)-4-Amino-5-oxopentanoate => 5-Aminolevulinate. Reaction R02272.
3) 5-Aminolevulinate => Porphobilinogen. Reaction R00036 (hemB), as in step 4 of reaction sequence 1.
4) Porphobilinogen => Hydroxymethylbilane. Reaction R00084 (hemC), as in step 5 of reaction sequence 1.
5) Hydroxymethylbilane => Uroporphyrinogen III. Reaction R03165.
6) Uroporphyrinogen III => Coproporphyrinogen III. Reaction R03197 (hemE), as in step 7 of reaction sequence 1.
7) Coproporphyrinogen III => Coproporphyrin III. Coproporphyrinogen III + 3 Oxygen <=> Coproporphyrin III + 3 Hydrogen peroxide (R04178, EC 1.3.3.15). Catalysed by protoporphyrinogen/coproporphyrinogen III oxidase: hemG.
8) Coproporphyrin III => Fe-coproporphyrin III. Fe-coproporphyrin III + 2 H+ <=> Coproporphyrin III + Fe2+ (R11329, EC 4.99.1.9). Catalysed by protoporphyrin/coproporphyrin ferrochelatase: hemH.
9) Fe-coproporphyrin III => Heme. Reaction R11522.

## Further reactions
Uroporphyrinogen III => Precorrin 2. 2 S-Adenosyl-L-methionine + Uroporphyrinogen III <=> 2 S-Adenosyl-L-homocysteine + Precorrin 2 (R03194, EC 2.1.1.107). Catalysed by uroporphyrin-III C-methyltransferase: cobA (ACN6A1_24715).
N1-(5-Phospho-alpha-D-ribosyl)-5,6-dimethylbenzimidazole => alpha-Ribazole. N1-(5-Phospho-alpha-D-ribosyl)-5,6-dimethylbenzimidazole + H2O <=> alpha-Ribazole + Orthophosphate (R04594, EC 3.1.3.73). Catalysed by ribonuclease H / adenosylcobalamin/alpha-ribazole phosphatase: ACN6A1_08245.
Uroporphyrinogen I => Coproporphyrinogen I. Uroporphyrinogen I <=> Coproporphyrinogen I + 4 CO2 (R04972, EC 4.1.1.37). Catalysed by uroporphyrinogen decarboxylase: hemE.
Heme => Heme O. Heme + H2O + trans,trans-Farnesyl diphosphate <=> Heme O + Diphosphate (R07411, EC 2.5.1.141). Catalysed by heme o synthase: cyoE (ACN6A1_10125).

The pathway described above: Porphyrin metabolism - Myxococcus virescens
KEGG pathway mvh00860
Class: Metabolism > Metabolism of cofactors and vitamins

Porphyrins are a group of chemical compounds with the backbone ring structure consisting of four linked pyrrole units. Metal complexes of porphyrins, as well as those of corrinoids with the one-carbon shorter ring structure, play important biological roles. They include iron-containing heme, magnesium-containing chlorophyll, nickel-containing coenzyme F430 and cobalt-containing cobamide (such as vitamin B12 coenzyme) as shown in this map.
